Other Amino Acid Metabolism in Mycobacterium triplex DSM 44626
Subsystem of EMBL GEMs Mycobacterium triplex DSM 44626, a genome-scale metabolic model of Mycobacterium triplex DSM 44626. It holds 4 reactions and 5 genes.
The model file names no subsystems; reactions are grouped by the subsystem or pathway that their identifiers have in BiGG, VMH, KEGG or MetaCyc, so a group may be only a fragment of its pathway.

- H2O + Acetamide -> Acetate + Ammonium in the cytosol. Amidase (EC 3.5.1.4), encoded by WP_036470250.1.
- Choline + NAD+ -> Betaine aldehyde + H+ + NADH in the cytosol. Choline dehydrogenase (EC 1.1.1.1), encoded by WP_036469470.1 or WP_036470120.1 or WP_084163342.1.
- D-Alanine + H2O + O2 -> Hydrogen peroxide + Ammonium + Pyruvate in the cytosol. D amino acid oxidase (EC 1.4.3.3), encoded by WP_036469280.1.
- H+ + Ammonium hydroxide <-> H2O + Ammonium in the cytosol. NH4OH dissociation, no gene assigned.